Methylglyoxal Metabolism in Brevibacterium mcbrellneri ATCC 49030
Subsystem of EMBL GEMs Brevibacterium mcbrellneri ATCC 49030, a genome-scale metabolic model of Brevibacterium mcbrellneri ATCC 49030. It holds 3 reactions and 6 genes.
The model file names no subsystems; reactions are grouped by the subsystem or pathway that their identifiers have in BiGG, VMH, KEGG or MetaCyc, so a group may be only a fragment of its pathway.

reaction | equation | compartment | EC | gene rule | PMID
Hydroxyacylglutathione hydrolase | H2O + (R)-S-Lactoylglutathione → Reduced glutathione + H+ + D-Lactate | cytosol | 3.1.2.6 | WP_005882835.1 or WP_005885078.1 or WP_005885431.1 | -
Methylglyoxal synthase | Dihydroxyacetone phosphate → Methylglyoxal + Phosphate | cytosol | 4.2.3.3 | WP_005886174.1 (can also be spontaneous) | -
Aldose reductase (methylglyoxal) | H+ + Methylglyoxal + NADPH → Acetol + NADP+ | cytosol | 1.1.1.- | WP_005883824.1 or WP_005884701.1 | -

Genes: WP_005883824.1, WP_005884701.1, WP_005882835.1, WP_005885078.1, WP_005885431.1, WP_005886174.1